Organism: Bifidobacterium goeldii. Proteins placed by automatic annotation (unreviewed entries).

Sub-pathway: UMP from uracil
Step 1 of 1: uracil phosphoribosyltransferase (EC 2.4.2.9). Genes: upp (D2E25_0992, A0A430FL96)
  UMP + diphosphate = 5-phospho-alpha-D-ribose 1-diphosphate + uracil [RHEA:13017]

Pathway: UMP biosynthesis via salvage pathway (pyrimidine metabolism) in Bifidobacterium goeldii.
